Gut microbiome atlas model msp_1700: Aminoacyl-tRNA biosynthesis
Organism: unclassified Erysipelatoclostridium (metagenomic species pangenome msp_1700)
11 reactions.
The model file names no subsystems; reactions are grouped by the subsystem or pathway that their identifiers have in BiGG, VMH, KEGG or MetaCyc, so a group may be only a fragment of its pathway.

1. L-Alanine:tRNA(Ala) ligase (AMP-forming), EC 6.1.1.7
   ATP + L-Alanine + H+ + tRNA(Ala) -> PPi + AMP + L-Alanyl-tRNA  (cytosol)

2. L-Arginine:tRNA(Arg) ligase (AMP-forming), EC 6.1.1.19
   ATP + L-Arginine + H+ + tRNA(Arg) -> PPi + AMP + L-Arginyl-tRNA  (cytosol)

3. L-Asparagine:tRNA(Asn) ligase (AMP-forming), EC 6.1.1.22
   ATP + H+ + L-Asparagine + tRNA(Asn) -> PPi + AMP + Asn-tRNA(Asn)  (cytosol)

4. L-Cysteine:tRNA(Cys) ligase (AMP-forming), EC 6.1.1.16
   ATP + H+ + L-Cysteine + tRNA(Cys) -> PPi + AMP + L-Cysteinyl-tRNA(Cys)  (cytosol)

5. L-Isoleucine:tRNA(Ile) ligase (AMP-forming), EC 6.1.1.5
   ATP + H+ + L-Isoleucine + tRNA(Ile) -> PPi + AMP + L-Isoleucyl-tRNA(Ile)  (cytosol)

6. L-Phenylalanine:tRNA(Ala) ligase (AMP-forming), EC 6.1.1.20
   ATP + L-Phenylalanine + H+ + tRNA(Phe) -> PPi + AMP + L-Phenylalanyl-tRNA(Phe)  (cytosol)

7. L-Proline:tRNA(Pro) ligase (AMP-forming), EC 6.1.1.15
   ATP + H+ + L-Proline + tRNA(Pro) -> PPi + AMP + L-Prolyl-tRNA(Pro)  (cytosol)

8. L-Serine:tRNA(Ser) ligase (AMP-forming), EC 6.1.1.11
   ATP + L-Serine + tRNA(Ser) -> PPi + AMP + L-Seryl-tRNA(Ser)  (cytosol)

9. L-Threonine:tRNA(Thr) ligase (AMP-forming), EC 6.1.1.3
   ATP + L-Threonine + tRNA(Thr) -> PPi + AMP + L-Threonyl-tRNA(Thr)  (cytosol)

10. L-Tryptophan -tRNA(Trp) ligase (AMP-forming), EC 6.1.1.2
   ATP + L-Tryptophan + H+ + tRNA(Trp) -> PPi + AMP + L-Tryptophanyl-tRNA(Trp)  (cytosol)

11. L-Valine:tRNAVal ligase (AMP-forming), EC 6.1.1.9
   ATP + H+ + L-Valine + tRNA(Val) -> PPi + AMP + L-Valyl-tRNA(Val)  (cytosol)